Pathway: O-Antigen nucleotide sugar biosynthesis - Manis javanica (Malayan pangolin)
KEGG pathway mjv00541
Organism: Manis javanica (Malayan pangolin) (Eukaryotes > Animals > Mammals > Pholidota)
Derived from the reference map by orthology, which does not show that the pathway is active here.
Class: Metabolism > Glycan biosynthesis and metabolism

[CMP-Neu5Ac/Neu5Gc biosynthesis, animals, UDP-GlcNAc => CMP-Neu5Ac => CMP-Neu5Gc (module M00955, complete in this genome)]
1) UDP-N-acetyl-alpha-D-glucosamine => N-Acetyl-D-mannosamine. UDP-N-acetyl-alpha-D-glucosamine + H2O <=> N-Acetyl-D-mannosamine + UDP (R00414, EC 3.2.1.183). Catalysed by bifunctional UDP-N-acetylglucosamine 2-epimerase / N-acetylmannosamine kinase: GNE (108404984).
2) N-Acetyl-D-mannosamine => N-Acetyl-D-mannosamine 6-phosphate. ATP + N-Acetyl-D-mannosamine <=> ADP + N-Acetyl-D-mannosamine 6-phosphate (R02705, EC 2.7.1.60). Catalysed by bifunctional UDP-N-acetylglucosamine 2-epimerase / N-acetylmannosamine kinase: GNE.
3) N-Acetyl-D-mannosamine 6-phosphate <=> N-Acetylneuraminate 9-phosphate. N-Acetylneuraminate 9-phosphate + Orthophosphate <=> N-Acetyl-D-mannosamine 6-phosphate + Phosphoenolpyruvate + H2O (R04435, EC 2.5.1.56, 2.5.1.57). Catalysed by sialic acid synthase: NANS (108386331).
4) N-Acetylneuraminate 9-phosphate => N-Acetylneuraminate. N-Acetylneuraminate 9-phosphate + H2O <=> N-Acetylneuraminate + Orthophosphate (R01805, EC 3.1.3.29). Catalysed by N-acylneuraminate-9-phosphatase: 108407495.
5) N-Acetylneuraminate <=> CMP-N-acetylneuraminate. CTP + N-Acetylneuraminate <=> Diphosphate + CMP-N-acetylneuraminate (R01117, EC 2.7.7.43). Catalysed by N-acylneuraminate/3-deoxy-D-glycero-D-galacto-nononate cytidylyltransferase: CMAS (108398365).
6) CMP-N-acetylneuraminate => CMP-N-glycoloylneuraminate. CMP-N-acetylneuraminate + 2 Ferrocytochrome b5 + Oxygen + 2 H+ <=> CMP-N-glycoloylneuraminate + 2 Ferricytochrome b5 + H2O (R01115, EC 1.14.18.2). Catalysed by CMP-N-acetylneuraminate monooxygenase: 108392748.

[GDP-L-Fuc biosynthesis, GDP-Man => GDP-L-Fuc (module M01016, complete in this genome)]
1) GDP-mannose => GDP-4-dehydro-6-deoxy-D-mannose. GDP-mannose <=> GDP-4-dehydro-6-deoxy-D-mannose + H2O (R00888, EC 4.2.1.47). Catalysed by GDPmannose 4,6-dehydratase: GMDS (108404586).
2) GDP-4-dehydro-6-deoxy-D-mannose => GDP-L-fucose. GDP-L-fucose + NADP+ <=> GDP-4-dehydro-6-deoxy-D-mannose + NADPH + H+ (R05692, EC 1.1.1.271). Catalysed by GDP-L-fucose synthase: GFUS (108402836).

[Further reactions]
  UDP-glucose => UDP-glucuronate. UDP-glucose + H2O + 2 NAD+ <=> UDP-glucuronate + 2 NADH + 2 H+ (R00286, EC 1.1.1.22). Catalysed by UDPglucose 6-dehydrogenase: UGDH (108399182).
  dTDP-glucose => dTDP-4-oxo-6-deoxy-D-glucose. dTDP-glucose <=> dTDP-4-oxo-6-deoxy-D-glucose + H2O (R06513, EC 4.2.1.46). Catalysed by dTDP-glucose 4,6-dehydratase: TGDS (108393067).
  D-Mannose 6-phosphate => 3-Deoxy-D-glycero-D-galacto-non-2-ulopyranosonate 9-phosphate. Phosphoenolpyruvate + D-Mannose 6-phosphate + H2O <=> 3-Deoxy-D-glycero-D-galacto-non-2-ulopyranosonate 9-phosphate + Orthophosphate (R11439, EC 2.5.1.132). Catalysed by sialic acid synthase: NANS.
  3-Deoxy-D-glycero-D-galacto-non-2-ulopyranosonate => CMP-3-deoxy-D-glycero-D-galacto-non-2-ulopyranosonate. CTP + 3-Deoxy-D-glycero-D-galacto-non-2-ulopyranosonate <=> Diphosphate + CMP-3-deoxy-D-glycero-D-galacto-non-2-ulopyranosonate (R11441, EC 2.7.7.92). Catalysed by N-acylneuraminate/3-deoxy-D-glycero-D-galacto-nononate cytidylyltransferase: CMAS.
  D-Mannose 1-phosphate <=> GDP-mannose. GTP + D-Mannose 1-phosphate <=> Diphosphate + GDP-mannose (R00885, EC 2.7.7.13). Catalysed by mannose-1-phosphate guanylyltransferase: GMPPB (108393343), GMPPA (108396183).
  Ferrocytochrome b5 + N-Acetylneuraminate => Ferricytochrome b5 + N-Glycoloyl-neuraminate. N-Acetylneuraminate + 2 Ferrocytochrome b5 + Oxygen + 2 H+ <=> N-Glycoloyl-neuraminate + 2 Ferricytochrome b5 + H2O (R01803, EC 1.14.18.2). Catalysed by CMP-N-acetylneuraminate monooxygenase: 108392748.
  N-Glycoloyl-neuraminate <=> CMP-N-glycoloylneuraminate. CTP + N-Glycoloyl-neuraminate <=> Diphosphate + CMP-N-glycoloylneuraminate (R04215, EC 2.7.7.43). Catalysed by N-acylneuraminate/3-deoxy-D-glycero-D-galacto-nononate cytidylyltransferase: CMAS.
  Ferricytochrome b5 => Ferrocytochrome b5. NADH + 2 Ferricytochrome b5 <=> NAD+ + 2 Ferrocytochrome b5 + H+ (R00100, EC 1.6.2.2). Catalysed by cytochrome-b5 reductase: CYB5R2 (108385277), CYB5R4 (108385351), CYB5R3 (108386344), CYB5R1 (108389779), CYB5R5 (108402474).
  N-Acetylneuraminate => N-Acetyl-D-mannosamine. N-Acetylneuraminate <=> N-Acetyl-D-mannosamine + Pyruvate (R01811, EC 4.1.3.3). Catalysed by N-acetylneuraminate lyase: NPL (108390002).
  D-Glucose 1-phosphate <=> UDP-glucose. UTP + D-Glucose 1-phosphate <=> Diphosphate + UDP-glucose (R00289, EC 2.7.7.9). Catalysed by UTP--glucose-1-phosphate uridylyltransferase: UGP2 (108405703).
  N-Acetyl-alpha-D-glucosamine 1-phosphate => UDP-N-acetyl-alpha-D-glucosamine. UTP + N-Acetyl-alpha-D-glucosamine 1-phosphate <=> Diphosphate + UDP-N-acetyl-alpha-D-glucosamine (R00416, EC 2.7.7.23). Catalysed by UDP-N-acetylglucosamine/UDP-N-acetylgalactosamine diphosphorylase: UAP1L1 (108406825).

[Modules complete in this genome]
  CMP-Neu5Ac/Neu5Gc biosynthesis, animals, UDP-GlcNAc => CMP-Neu5Ac => CMP-Neu5Gc (M00955)
  GDP-L-Fuc biosynthesis, GDP-Man => GDP-L-Fuc (M01016)
